188915.3 (emmamglass/ProbioticsAndWomensHealth): Nicotinate and nicotinamide metabolism
Organism: Mycobacterium engbaekii
19 reactions and 23 genes.
The model file names no subsystems; reactions are grouped by the subsystem or pathway that their identifiers have in BiGG, VMH, KEGG or MetaCyc, so a group may be only a fragment of its pathway.
Gene identifiers with a prefix, such as ldn:H9L06_04415, appear to be sequence matches in KEGG and can belong to other species.

- NADP + L-Aspartate ⇌ NADPH + H+ + Iminoaspartate in the cytosol. L-aspartate:NADP+ oxidoreductase (deaminating) (EC 1.4.1.21), encoded by ldn:H9L06_04415.
- Iminoaspartate + Glycerone-phosphate → Quinolinate + 2 H2O + Phosphate + H+ in the cytosol. Quinolinate Synthase (EC 2.5.1.72), encoded by saga:M5M_19155 or mhib:MHIB_16110.
- NAD + L-Aspartate ⇌ NADH + H+ + Iminoaspartate in the cytosol. L-aspartate:NAD+ oxidoreductase (deaminating) (EC 1.4.1.21), encoded by ldn:H9L06_04415.
- NAD + NADPH ⇌ NADH + NADP in the cytosol. Nad(P)(+) Transhydrogenase (B-Specific) (EC 1.6.1.1, 1.6.1.2, 1.6.1.3), encoded by mhib:MHIB_29860 or mhib:MHIB_29870.
- ATP + NAD ⇌ NADP + ADP + H+ in the cytosol. Rxnbwi-19.X (EC 2.7.1.23), encoded by mhib:MHIB_13030 or afs:AFR_33235.
- O2 + L-Aspartate → H2O2 + Iminoaspartate in the cytosol. L-Aspartate Oxidase (EC 1.4.3.16), encoded by mhib:MHIB_16100.
- H2O + NAD → AMP + 2 H+ + Nicotinamide ribonucleotide in the cytosol. NAD diphosphatase (EC 3.6.1.22, 3.6.1.9), encoded by mhib:MHIB_23370 or mpa:MAP_3299c.
- Nicotinamide ribonucleotide + ATP ⇌ NAD + PPi in the cytosol. Atp:Nicotinamide-Nucleotide Adenylyltransferase, Nucleus (EC 2.7.7.1, 2.7.7.18), encoded by mhib:MHIB_09410 or mul:MUL_3692.
- H2O + Nicotinamide ribonucleotide ⇌ N-Ribosylnicotinamide + Phosphate in the cytosol. Nicotinamide ribonucleotide phosphohydrolase (EC 3.1.3.5), encoded by rht:NT26_2727 or bana:BARAN1_0251 or gpa:GPA_27650 or nen:NCHU2750_27610.
- H2O + N-Ribosylnicotinamide → beta-D-Ribofuranose + H+ + Nicotinamide in the cytosol. N-ribosylnicotinamide ribohydrolase (EC 3.2.2.-, 3.2.2.1), encoded by mhib:MHIB_26240.
- Nicotinamide + H2O ⇌ NH3 + Niacin in the cytosol. Nicotinamidase (EC 3.5.1.19, 3.5.1.4), encoded by mmin:MMIN_37020.
- PPi + Nicotinate ribonucleotide ⇌ PRPP + Niacin in the cytosol. Nicotinate Phosphoribosyltransferase (EC 2.4.2.11), encoded by mhib:MHIB_08250 or aaxa:NCTC10138_01451.
- Nicotinate D-ribonucleoside + Phosphate ⇌ H+ + Niacin + Ribose 1-phosphate in the cytosol. Nicotinate D-ribonucleoside:orthophosphate ribosyltransferase (EC 2.4.2.1), encoded by mhib:MHIB_25470.
- Phosphate + N-Ribosylnicotinamide ⇌ H+ + Nicotinamide + Ribose 1-phosphate in the cytosol. N-Ribosylnicotinamide:orthophosphate ribosyltransferase (EC 2.4.2.1), encoded by mhib:MHIB_25470.
- H2O + Nicotinamide ribonucleotide ⇌ NH3 + Nicotinate ribonucleotide in the cytosol. Nicotinamide-D-ribonucleotide amidohydrolase (EC 3.5.1.42), encoded by mhib:MHIB_14590.
- Nicotinate ribonucleotide + ATP → Deamido-NAD + PPi in the cytosol. Atp:Nicotinamide-Nucleotide Adenylyltransferase, Nucleus (EC 2.7.7.1, 2.7.7.18), encoded by mhib:MHIB_09410 or mul:MUL_3692.
- H2O + ATP + L-Glutamine + Deamido-NAD → NAD + PPi + AMP + L-Glutamate + 2 H+ in the cytosol. Nad(+) Synthase (Glutamine-Hydrolysing) (EC 6.3.5.1), encoded by mter:4434518_01371.
- H2O + Deamido-NAD ⇌ AMP + 2 H+ + Nicotinate ribonucleotide in the cytosol. Deamino-NAD+ nucleotidohydrolase (EC 3.6.1.22, 3.6.1.9), encoded by mhib:MHIB_23370 or mpa:MAP_3299c.
- H2O + Nicotinate ribonucleotide → Nicotinate D-ribonucleoside + Phosphate in the cytosol. Nicotinate D-ribonucleotide phosphohydrolase (EC 3.1.3.5), encoded by rht:NT26_2727 or bana:BARAN1_0251 or gpa:GPA_27650 or nen:NCHU2750_27610.